Organism: Marchantia polymorpha
Source: MapMan bin assignment (PLAZA 5.0)

Genes assigned to this bin (1):
- Mapoly0024s0110

MapMan bin: Lipid metabolism > glycerolipid biosynthesis > phosphatidylcholine > phospho-base N-methyltransferase
Identifier: 5.2.5.1
Parent bin: Lipid metabolism > glycerolipid biosynthesis > phosphatidylcholine
